chlorophyll a degradation II

Organism: Vitis vinifera
Source: GrapeCyc enzyme list, placed on PMN pathways by enzyme name (computationally predicted pathway/genome database)

Reactions in order:
1. chlorophyll a + 3 H+ => pheophytin a + Mg2+ (EC 4.99.1.10; RXN-8378)
   enzyme: magnesium dechelatase, encoded by Vitvi18g02509, Vitvi02g00429, Vitvi18g00193
2. pheophytin a + H2O => pheophorbide a + phytol + 2 H+ (EC 3.1.1.14; RXN-8357)
   enzyme: Chlorophyllase, encoded by Vitvi07g02114, Vitvi07g02115, Vitvi07g02119, Vitvi07g02120, Vitvi07g02123, Vitvi05g00556
   enzyme: pheophytinase a, encoded by Vitvi18g02434, Vitvi13g01622, Vitvi16g00788, Vitvi06g00060, Vitvi04g01322, Vitvi14g01494
3. pheophorbide a + dioxygen + 2 reduced ferredoxin [iron-sulfur] cluster + 2 H+ => epoxypheophorbide a + H2O + 2 oxidized ferredoxin [iron-sulfur] cluster (RXN-17252)
   enzyme: Pheophorbide a oxygenase, encoded by Vitvi04g00633, Vitvi06g00064, Vitvi06g01354, Vitvi06g04017, Vitvi06g04019, Vitvi06g04022
4. epoxypheophorbide a + H2O => red chlorophyll catabolite (RXN-17253; spontaneous)
5. red chlorophyll catabolite + 2 reduced ferredoxin [iron-sulfur] cluster + 2 H+ => primary fluorescent chlorophyll catabolite + 2 oxidized ferredoxin [iron-sulfur] cluster (EC 1.3.7.12; RXN-7741)
   enzyme: red chlorophyll catabolite reductase, encoded by Vitvi07g01750

Genes (22): Vitvi18g02509, Vitvi02g00429, Vitvi18g00193, Vitvi07g02114, Vitvi07g02115, Vitvi07g02119, Vitvi07g02120, Vitvi07g02123, Vitvi18g02434, Vitvi13g01622, Vitvi16g00788, Vitvi06g00060, Vitvi04g01322, Vitvi05g00556, Vitvi14g01494, Vitvi04g00633, Vitvi06g00064, Vitvi06g01354, Vitvi06g04017, Vitvi06g04019, Vitvi06g04022, Vitvi07g01750

Identifier: PWY-6927
Pathway class: Chlorophyll a Degradation
Linked pathways: chlorophyll a -> chlorophyll cycle
Evidence in the reference record: computational

Summary (from the reference record of this pathway):
General Background Chlorophyll degradation, corresponding to the loss of green color, is an integral part of leaf senescence and fruit ripening [PMID 16113212, 15012204, 10767575, 12675736]. Chlorophyll degradation may follow one of two routes, likely depending on the physiogical context in which it occurs. This pathway, chlorophyll a degradation II, begins in the chloroplast and may be the primary route for chlorophyll degradation in senescing leaves in Arabidopsis thaliana col and other species, such as broccoli (Brassica oleracea) [PMID 19304936, 20727617]. Meanwhile, the chlorophyll a degradation I pathway may be cytosolic and may operate during fruit senescence and in response to pathogens and wounding [PMID 15598807, 18633118]. Both of these pathways appear to lead to the production of a colourless, blue-fluorescing intermediate (primary fluorescent chlorophyll catabolite or pFCC) via the formation of a red chlorophyll catabolite (RCC). Following export of pFCC from the chloroplast, the final steps of chlorophyll catabolism are species-specific and involve a diversity of modifications of pFCC before the catabolites are finally stored in the vacuole in the form of a nonfluorescent chlorophyll catabolite, or NCCs [PMID 15012204, 16448336]. NCCs share a common tetrapyrrolic skeleton with an oxygenolytically opened porphyrin macrocycle, with peripheral, species-specific modification at several side chains within different NCCs. The final conversion of modified FCCs to NCCs is a non-enzymatic reaction catalyzed by the acidic vacuolar pH. About This Pathway In this route of chlorophyll degradation, the magnesium is removed from chlorophyll a prior to the dephytylation step. The first enzyme in this pathway has not been discovered to date, but the pheophyinase (PPH) enzyme catalyzing the second reaction in Arabidopsis thaliana col has been identified and characterized [PMID 19304936]. Evidence for this alternative route was collected after it was observed that the two chlorophyllases that catalyze the first step of the chlorophyll a degradation I variant pathway are not required for chlorophyll breakdown during leaf senescence in Arabidopsis thaliana col [PMID 17996203]. It was also noted that PPH transcript levels are upregulated in senescing Arabidopsis leaves [PMID 19304936]. The next two steps, which are shared by both variant pathways, are decisive in the loss of green colour. The ring-opening of, and production of the first identifiable colourless product pFCC from pheophorbide a requires two proteins from gerontoplasts membranes and stroma. Opening of the ring through oxygenolysis of pheophorbide a is catalyzed by the membrane-localized, nonheme iron-containing monooxygenase, pheophorbide a oxygenase (PaO) which yields red bilin RCC. This compound is channeled to RCCR which further reduces it to form pFCC. Both enzymes use reduced ferredoxin as immediate electron donor [PMID 15012204].
